Organism: Silvibacterium bohemicum. Proteins placed by automatic annotation (unreviewed entries).

Sub-pathway: L-isoleucine from 2-oxobutanoate
Step 1 of 4: acetolactate synthase (EC 2.2.1.6). Genes: HNQ77_000128 (A0A841JM40), HNQ77_000129 (A0A841JTB4)
  2 pyruvate + H(+) = (2S)-2-acetolactate + CO2 [RHEA:25249]
Step 2 of 4: ketol-acid reductoisomerase (NADP(+)) (EC 1.1.1.86); ketol-acid reductoisomerase [NAD(P)(+)] (EC 1.1.1.383). Genes: ilvC (HNQ77_000127, A0A841JQY6)
  (2R)-2,3-dihydroxy-3-methylbutanoate + NADP(+) = (2S)-2-acetolactate + NADPH + H(+) [RHEA:22068]
  (2R,3R)-2,3-dihydroxy-3-methylpentanoate + NADP(+) = (S)-2-ethyl-2-hydroxy-3-oxobutanoate + NADPH + H(+) [RHEA:13493]
Step 3 of 4: dihydroxy-acid dehydratase (EC 4.2.1.9). Genes: ilvD (HNQ77_000130, A0A841JLF4)
  (2R)-2,3-dihydroxy-3-methylbutanoate = 3-methyl-2-oxobutanoate + H2O [RHEA:24809]
  (2R,3R)-2,3-dihydroxy-3-methylpentanoate = (S)-3-methyl-2-oxopentanoate + H2O [RHEA:27694]
Step 4 of 4: branched-chain-amino-acid transaminase (EC 2.6.1.42). Genes: ilvE (HNQ77_004970, A0A841K1V9)
  L-leucine + 2-oxoglutarate = 4-methyl-2-oxopentanoate + L-glutamate [RHEA:18321]
  L-valine + 2-oxoglutarate = 3-methyl-2-oxobutanoate + L-glutamate [RHEA:24813]
  L-isoleucine + 2-oxoglutarate = (S)-3-methyl-2-oxopentanoate + L-glutamate [RHEA:24801]

Pathway: L-isoleucine biosynthesis (amino-acid biosynthesis) in Silvibacterium bohemicum.
